Riboflavin metabolism - Okeanomitos corallinicola
KEGG pathway ocf00740
Organism: Okeanomitos corallinicola (Prokaryotes > Bacteria > Cyanobacteriota > Okeanomitos)
The steps and any description are KEGG's general ones. This genome's genes are matched to them by orthology.
Only part of this genome's gene assignments is listed here.
Class: Metabolism > Metabolism of cofactors and vitamins

[Reactions]
GTP => 2,5-Diamino-6-(5-phospho-D-ribosylamino)pyrimidin-4(3H)-one. GTP + 4 H2O <=> Formate + 2,5-Diamino-6-(5-phospho-D-ribosylamino)pyrimidin-4(3H)-one + 2 Orthophosphate (R00425, EC 3.5.4.25). Catalysed by 3,4-dihydroxy 2-butanone 4-phosphate synthase / GTP cyclohydrolase II: ribBA (WJM97_19975).
2,5-Diamino-6-(5-phospho-D-ribosylamino)pyrimidin-4(3H)-one => 5-Amino-6-(5'-phosphoribosylamino)uracil. 2,5-Diamino-6-(5-phospho-D-ribosylamino)pyrimidin-4(3H)-one + H2O <=> 5-Amino-6-(5'-phosphoribosylamino)uracil + Ammonia (R03459, EC 3.5.4.26). Catalysed by diaminohydroxyphosphoribosylaminopyrimidine deaminase / 5-amino-6-(5-phosphoribosylamino)uracil reductase: ribD (WJM97_03850).
5-Amino-6-(5'-phosphoribosylamino)uracil => 5-Amino-6-(5'-phospho-D-ribitylamino)uracil. 5-Amino-6-(5'-phospho-D-ribitylamino)uracil + NADP+ <=> 5-Amino-6-(5'-phosphoribosylamino)uracil + NADPH + H+ (R03458, EC 1.1.1.193). Catalysed by diaminohydroxyphosphoribosylaminopyrimidine deaminase / 5-amino-6-(5-phosphoribosylamino)uracil reductase: ribD.
D-Ribulose 5-phosphate => L-3,4-Dihydroxybutan-2-one 4-phosphate. D-Ribulose 5-phosphate <=> L-3,4-Dihydroxybutan-2-one 4-phosphate + Formate (R07281, EC 4.1.99.12). Catalysed by 3,4-dihydroxy 2-butanone 4-phosphate synthase / GTP cyclohydrolase II: ribBA.
5-Amino-6-(1-D-ribitylamino)uracil + L-3,4-Dihydroxybutan-2-one 4-phosphate => 6,7-Dimethyl-8-(D-ribityl)lumazine. 5-Amino-6-(1-D-ribitylamino)uracil + L-3,4-Dihydroxybutan-2-one 4-phosphate <=> 6,7-Dimethyl-8-(D-ribityl)lumazine + 2 H2O + Orthophosphate (R04457, EC 2.5.1.78). Catalysed by 6,7-dimethyl-8-ribityllumazine synthase: ribH (WJM97_21080).
